Organism: Camellia sinensis
Source: TeaCyc enzyme list, placed on PMN pathways by enzyme name (computationally predicted pathway/genome database)
The source copy stores no step order; order and directions below are inferred from shared metabolites.

Reaction steps:
1. L-glutamate + H+ => 4-aminobutanoate + CO2 (EC 4.1.1.15)
   enzyme: glutamate decarboxylase A, encoded by CSS0043816, CSS0012032, CSS0031637
2. 4-aminobutanoate + 2-oxoglutarate => succinate semialdehyde + L-glutamate (EC 2.6.1.19)
   enzyme: 4-aminobutyrate aminotransferase, encoded by CSS0021585, CSS0037687
3. succinate semialdehyde + H2O + NAD+ => succinate + NADH + 2 H+ (EC 1.2.1.24)
   enzyme: succinate semialdehyde dehydrogenase (NAD+), encoded by CSS0002476, CSS0048947
4. 2 L-glutamate + 2 oxidized ferredoxin [iron-sulfur] cluster <=> 2-oxoglutarate + L-glutamine + 2 reduced ferredoxin [iron-sulfur] cluster + 2 H+ (EC 1.4.7.1)
   enzyme: glutamate synthase (ferredoxin), encoded by CSS0022197, CSS0044676, CSS0013560, CSS0039913

Genes (11): CSS0043816, CSS0012032, CSS0031637, CSS0021585, CSS0037687, CSS0002476, CSS0048947, CSS0022197, CSS0044676, CSS0013560, CSS0039913

Pathway name: GABA shunt II

Identifier: PWY-8346
Pathway class: 4-Aminobutanoate Degradation; L-glutamate Degradation
Sub-pathways: 4-aminobutanoate degradation I
Expected taxonomic range: Viridiplantae; Cyanobacteriota
